anthocyanidin sophoroside metabolism

Organism: Brassica rapa ssp. Pekinensis
Source: ChinesecabbageCyc enzyme list, placed on PMN pathways by enzyme name (computationally predicted pathway/genome database)

Identifier: PWY-5286
Pathway class: Anthocyanin Biosynthesis; Metabolic Clusters
Linked pathways: delphinidin-3-O-β-D-glucoside -> anthocyanin biosynthesis (delphinidin 3-O-glucoside)
Expected taxonomic range: Magnoliopsida
Expected taxonomic range: Magnoliopsida
References: PMID 11557083, 15577190, 1367882, 7763602, 16045946, 7492373, 8722091, 12031427, 15842621, 11308352, 10227139, 11515552, 11421075, 14581624

Summary (from the reference record of this pathway):
General background: Diverse structures of anthocyanins significantly contribute to flower color, an important floricultural trait in ornamental plants. The 3-O-glucosylated anthocyanins represent the first stable molecules which are further decorated through glycosylation, acylation and methylation involved in fine adjustment and color variation and stabilization. Antocyanidins often occur as sophoroside, i.e. a diglucoside that consists of glucose attached to the 2''-O-position of the 3-O-glucose moiety of anthocyanidins. Such sophoroside, frequently acylated and methylated, are widely found in such plant families as Lamiacea [PMID 11557083], Convolvulaceae [PMID 15577190] [PMID 1367882] [PMID 7763602] [PMID 7492373] [PMID 16045946] and Ranunculacea [PMID 8722091] [PMID 12031427]. The anthocyanidin that confers the bright blue color to Ipomoea nil (a member of the Convolvulacea) is a sophoroside that forms a complex with several caffeoyl residues, known as Heavenly Blue Antocyanin (HBA). Reddish-brown flowers of dusky mutants of Ipomoea nil contain Wedding Bells Anthocyanin (WBA) representing the most favorite flower hue for Japanese floriculturists [PMID 15842621]. Anthocyanidin sophoroside and their derivatives have been demonstrated to exhibit a strong inhibition of maltase when subjected to an α-glucosidase (AGH) inhibitory assay. Acylation of the anthocyanidin sophoroside increased the inhibitory action substantially [PMID 11308352]. Acylation as a promoting agent has also been shown for the antimutagenicity effect against Salmonella typhimurium TA 98 caused by anthocyanidin sophoroside [PMID 10227139] [PMID 11515552]. Although anthocyanidin sophoroside and derivatives are induced by UV-B (290-320 nm) and act as protectants UV-A irradiation (320-400 nm) produces a down regulation of those anthocyanins implying complex interactions between UVA and UVB responses that remain to be addressed [PMID 11421075]. About the pathway: The crucial step in the formation of anthocyanidin sophoroside as precursors for HBA and WBA in Ipomoea is catalyzed by the anthocyanidin 3-O-glucoside 2-O''-glucosyltransferase (3GGT). The enzyme adds glucose to anthocyanidin 3-glucosides at the 2''-O-position of the glucose moiety forming the corresponding sophorosides. Although the enzyme accepts all three major anthocyanidin 3-O-glucoside, anthocyanidin 3,5-diglucoside are not suitable substrates for the 3GGT [PMID 15842621]. The reddish-brown hue of the flowers (WBA) in mutants of Ipomoea is based on pelargonidin- based anthocyanins whereas the blue flower color (HBA) in this plant has been synthesized from cyanidin-based anthocyanins. It has been found that all the mutants are deficient in a gene that encodes flavonoid 3'-hydroxylase (compare leucopelargonidin and leucocyanidin biosynthesis), involved in the earlier steps towards the biosynthesis of anthocyanins [PMID 14581624].

Reactions in order:
1. UDP-α-D-glucose + cyanidin-3-O-β-D-glucoside => cyanidin 3-O-sophoroside + UDP (EC 2.4.1; RXN-8176)
   enzyme: anthocyanidin 3-O-glucoside 2''-O-glucosyltransferase, encoded by BRAA03G014180.3.5C
2. UDP-α-D-glucose + pelargonidin-3-O-β-D-glucoside => pelargonidin 3-O-sophoroside + UDP + H+ (EC 2.4.1.-; RXN-8177)
   enzyme: anthocyanidin 3-O-glucoside 2''-O-glucosyltransferase, encoded by BRAA03G014180.3.5C
3. UDP-α-D-glucose + delphinidin-3-O-β-D-glucoside => delphinidin 3-O-sophoroside + UDP (EC 2.4.1.-; RXN-8178)
   enzyme: anthocyanidin 3-O-glucoside 2''-O-glucosyltransferase, encoded by BRAA03G014180.3.5C

Genes (1): BRAA03G014180.3.5C
